MapMan bin: Protein homeostasis > ubiquitin-proteasome system > ubiquitin-fold protein conjugation > Cullin-based ubiquitylation complexes
Species: Solanum lycopersicum
Database: MapMan bin assignment (MapMan store resource 539)
Identifier: 19.2.2.8
Parent bin: Protein homeostasis > ubiquitin-proteasome system > ubiquitin-fold protein conjugation
Child terms with annotated genes: Protein homeostasis > ubiquitin-proteasome system > ubiquitin-fold protein conjugation > Cullin-based ubiquitylation complexes > SKP1-CUL1-FBX (SCF) E3 ubiquitin ligase complexes (100); Protein homeostasis > ubiquitin-proteasome system > ubiquitin-fold protein conjugation > Cullin-based ubiquitylation complexes > CUL3-BTB E3 ubiquitin ligase complexes (36); Protein homeostasis > ubiquitin-proteasome system > ubiquitin-fold protein conjugation > Cullin-based ubiquitylation complexes > CUL4-DDB1 E3 ubiquitin ligase complexes (15)

Protein homeostasis > ubiquitin-proteasome system > ubiquitin-fold protein conjugation > Cullin-based ubiquitylation complexes > SKP1-CUL1-FBX (SCF) E3 ubiquitin ligase complexes (100):
CAND1 DOT HWS LOC101243744 LOC101243752 LOC101243848 LOC101243954 LOC101244418 LOC101244826 LOC101245543 LOC101245757 LOC101246287 LOC101246572 LOC101246998 LOC101247231 LOC101247439 LOC101247692 LOC101247773 LOC101248129 LOC101248725 LOC101249133 LOC101249757 LOC101249890 LOC101249912 LOC101250166
LOC101250923 LOC101251188 LOC101251195 LOC101253141 LOC101253522 LOC101253817 LOC101254991 LOC101255534 LOC101255878 LOC101256035 LOC101256150 LOC101256470 LOC101257146 LOC101257383 LOC101257413 LOC101258296 LOC101260307 LOC101260766 LOC101260891 LOC101260981 LOC101261186 LOC101262341 LOC101262881 LOC101262987 LOC101263913
LOC101264155 LOC101264292 LOC101264509 LOC101264760 LOC101264813 LOC101264858 LOC101265788 LOC101266763 LOC101267089 LOC101267173 LOC101267378 LOC101267447 LOC101267814 LOC101268040 LOC101268742 LOC104648487 LOC138348200 LOC543829 LOC778198 SKP1 Solyc01g008660 Solyc01g056280 Solyc01g067010 Solyc01g067140 Solyc01g067210
Solyc01g099970 Solyc01g104230 Solyc02g070480 Solyc02g087270 Solyc03g093190 Solyc04g064440 Solyc06g008710 Solyc06g009870 Solyc06g062940 Solyc06g063300 Solyc08g048430 Solyc09g005480 Solyc09g005770 Solyc09g072910 Solyc10g008450 Solyc10g055570 Solyc10g055590 Solyc10g075010 Solyc11g009050 Solyc12g006130 Solyc12g098170 Solyc12g099170 Solyc12g099550 SSK2 SSK3

Protein homeostasis > ubiquitin-proteasome system > ubiquitin-fold protein conjugation > Cullin-based ubiquitylation complexes > CUL3-BTB E3 ubiquitin ligase complexes (36):
- LOC101243825 (BTB/POZ and MATH domain-containing protein 2-like)
- LOC101243866 (phototropic-responsive NPH3 family protein NPY4)
- LOC101243944 (BTB/POZ domain-containing protein FBL11)
- LOC101244144 (BTB/POZ domain-containing protein)
- LOC101245520 (phototropic-responsive NPH3 family protein)
- LOC101246384 (root phototropism protein 3-like)
- LOC101248999 (cullin-3A)
- LOC101249364 (BTB/POZ and MATH domain-containing protein 3)
- LOC101252710 (BTB/POZ and MATH domain-containing protein 4-like)
- LOC101253881 (BTB/POZ and TAZ domain-containing protein 1)
- LOC101254652 (cullin-3A-like)
- LOC101254956 (BTB/POZ domain-containing protein At4g08455)
- LOC101256631 (phototropic-responsive NPH3 family protein NPY2-like)
- LOC101256708 (BTB/POZ domain-containing protein At1g03010)
- LOC101257821 (putative NPH3/RPT2-like1)
- LOC101259112 (BTB/POZ domain-containing protein At3g19850)
- LOC101259304 (phototropic-responsive NPH3 family protein NPY3)
- LOC101259898 (BTB/POZ and TAZ domain-containing protein 4)
- LOC101259982 (BTB/POZ domain-containing protein POB1)
- LOC101261792 (BTB/POZ domain-containing protein POB1)
- LOC101262855 (BTB/POZ and MATH domain-containing protein 2)
- LOC101263123 (BTB/POZ and TAZ domain-containing protein 1-like)
- LOC101263715 (BTB/POZ and TAZ domain-containing protein 1)
- LOC101265402 (BTB/POZ and MATH domain-containing protein 4)
- LOC101267745 (phototropic-responsive NPH3 family protein NPY2)
- LOC101267854 (root phototropism protein 3)
- LOC101268286 (BTB/POZ domain-containing protein At3g56230)
- LOC101268294 (BTB/POZ domain-containing protein At1g55760)
- Solyc01g095400
- Solyc05g052290
- Solyc08g006870
- Solyc08g014440
- Solyc08g081840
- Solyc08g081880
- Solyc09g061250
- Solyc12g019420

Protein homeostasis > ubiquitin-proteasome system > ubiquitin-fold protein conjugation > Cullin-based ubiquitylation complexes > CUL4-DDB1 E3 ubiquitin ligase complexes (15):
COP1, CUL4, DDB1, Det1, LOC101245577, LOC101247968, LOC101248191, LOC101248739, LOC101249027, LOC101249698, LOC101249991, LOC101256107, LOC101263834, Solyc06g008110, Solyc11g072540
